# Protein export - Veillonella orientalis
KEGG pathway vor03060
Organism: Veillonella orientalis (Prokaryotes > Bacteria > other Bacillota > Veillonella)
The steps and any description are KEGG's general ones. This genome's genes are matched to them by orthology.
Class: Genetic Information Processing > Folding, sorting and degradation

The protein export is the active transport of proteins from the cytoplasm to the exterior of the cell, or to the periplasmic compartment in Gram-negative bacteria. The sec dependent pathway is the general protein export system that transports newly synthesized proteins into or across the cell membrane. The translocation channel is formed from a conserved trimeric membrane protein complex, called the Sec61/SecY complex. The twin-arginine translocation (Tat) pathway is another protein transport system that transports folded proteins in bacteria, archaea, and chloroplasts. Many Tat systems comprise three functionally different membrane proteins, TatA, TatB, and TatC, but TatA and TatE seem to have overlapping functions, with TatA having by far the more important role.

Genes:
secY (VEIS_14550): (GenBank) protein translocase subunit SecY [K03076]
VEIS_14920: hypothetical protein [K03073]
VEIS_07570: hypothetical protein [K03075]
VEIS_12250: hypothetical protein [K03072]
secF (VEIS_12240): (GenBank) protein-export membrane protein SecF [K03074]
VEIS_12270: hypothetical protein [K03210]
VEIS_18810: membrane protein [K03217]
VEIS_05490: protein translocase subunit SecA [K03070; EC 7.4.2.8]
ffh (VEIS_12480): (GenBank) signal recognition particle protein [K03106; EC 3.6.5.4]
VEIS_11140: signal recognition particle-docking protein FtsY [K03110]
tatA (VEIS_14250): (GenBank) Sec-independent protein translocase protein TatA [K03116]
tatC (VEIS_10130): (GenBank) Sec-independent protein translocase protein TatC [K03118]
VEIS_12690: signal peptidase I [K03100; EC 3.4.21.89]
lspA (VEIS_09950): (GenBank) lipoprotein signal peptidase [K03101; EC 3.4.23.36]
